Fatty acid synthesis in Clostridium citroniae WAL 17108 (part 1 of 2)
Subsystem of AGORA2 Clostridium citroniae WAL 17108, a genome-scale metabolic model of Clostridium citroniae WAL 17108, version 2.01. It holds 105 reactions and 44 genes.

1. 3-oxoacyl-[acyl-carrier-protein] synthase (n-C10:0) (3OAS100), EC 2.3.1.41
   H+ + Malonyl-[acyl-carrier protein] + Octanoyl-ACP (n-C8:0ACP) -> 3-Oxodecanoyl-[acyl-carrier protein] + acyl carrier protein + CO2  (cytosol)
   Genes: g.27477.CDS.5916 and g.27477.CDS.5180

2. 3-oxoacyl-[acyl-carrier-protein] reductase (n-C10:0) (3OAR100), EC 1.1.1.100
   3-Oxodecanoyl-[acyl-carrier protein] + H+ + NADPH <-> (R)-3-Hydroxydecanoyl-[acyl-carrier protein] + NADP+  (cytosol)
   Genes: g.27477.CDS.5213 or g.27477.CDS.2390 or g.27477.CDS.4158 or g.27477.CDS.5720 or g.27477.CDS.6202 or g.27477.CDS.2040 or g.27477.CDS.1984 or g.27477.CDS.4476 or g.27477.CDS.2315 or g.27477.CDS.593 or g.27477.CDS.3628 or g.27477.CDS.2197 or g.27477.CDS.1512 or g.27477.CDS.5080 or g.27477.CDS.6174 or g.27477.CDS.5414 or g.27477.CDS.3270 or g.27477.CDS.5575 or g.27477.CDS.1847 or g.27477.CDS.5632 or g.27477.CDS.2806 or g.27477.CDS.2053 or g.27477.CDS.5233 or g.27477.CDS.708 or g.27477.CDS.3615 or g.27477.CDS.4845 or g.27477.CDS.1774 or g.27477.CDS.5645 or g.27477.CDS.2636 or g.27477.CDS.1548

3. 10-methyl-undecanoyl-ACPmalonyl-[acyl-carrier-protein] C-acyltransferase (decarboxylating) (3OAS10M11), EC 2.3.1.41
   10-methyl-undecanoyl-ACP + H+ + Malonyl-[acyl-carrier protein] -> 12-methyl-3-oxo-tridecanoyl-ACP + acyl carrier protein + CO2  (cytosol)
   Genes: g.27477.CDS.5180 and g.27477.CDS.5916

4. 12-methyl-3-oxo-tridecanoyl-ACPNADP+ oxidoreductase (3OAR12M13), EC 1.1.1.100
   12-methyl-3-oxo-tridecanoyl-ACP + H+ + NADPH <-> 12-methyl-3-hydroxy-tridecanoyl-ACP + NADP+  (cytosol)
   Genes: g.27477.CDS.1984 or g.27477.CDS.2315 or g.27477.CDS.4476 or g.27477.CDS.2040 or g.27477.CDS.5720 or g.27477.CDS.6202 or g.27477.CDS.4158 or g.27477.CDS.2390 or g.27477.CDS.5213 or g.27477.CDS.5414 or g.27477.CDS.5080 or g.27477.CDS.6174 or g.27477.CDS.2197 or g.27477.CDS.1512 or g.27477.CDS.3628 or g.27477.CDS.593 or g.27477.CDS.2053 or g.27477.CDS.2806 or g.27477.CDS.5632 or g.27477.CDS.5575 or g.27477.CDS.1847 or g.27477.CDS.3270 or g.27477.CDS.2636 or g.27477.CDS.1548 or g.27477.CDS.5645 or g.27477.CDS.1774 or g.27477.CDS.4845 or g.27477.CDS.3615 or g.27477.CDS.708 or g.27477.CDS.5233

5. 3-oxoacyl-[acyl-carrier-protein] synthase (n-C12:0) (3OAS120), EC 2.3.1.41
   Decanoyl-ACP (n-C10:0ACP) + H+ + Malonyl-[acyl-carrier protein] -> 3-Oxododecanoyl-[acyl-carrier protein] + acyl carrier protein + CO2  (cytosol)
   Genes: g.27477.CDS.5916 and g.27477.CDS.5180

6. 3-oxoacyl-[acyl-carrier-protein] reductase (n-C12:0) (3OAR120), EC 1.1.1.100
   3-Oxododecanoyl-[acyl-carrier protein] + H+ + NADPH <-> (R)-3-Hydroxydodecanoyl-[acyl-carrier protein] + NADP+  (cytosol)
   Genes: g.27477.CDS.2053 or g.27477.CDS.2806 or g.27477.CDS.5632 or g.27477.CDS.5575 or g.27477.CDS.1847 or g.27477.CDS.3270 or g.27477.CDS.2636 or g.27477.CDS.1548 or g.27477.CDS.4845 or g.27477.CDS.1774 or g.27477.CDS.5645 or g.27477.CDS.3615 or g.27477.CDS.708 or g.27477.CDS.5233 or g.27477.CDS.4476 or g.27477.CDS.1984 or g.27477.CDS.2315 or g.27477.CDS.2040 or g.27477.CDS.6202 or g.27477.CDS.5720 or g.27477.CDS.4158 or g.27477.CDS.2390 or g.27477.CDS.5213 or g.27477.CDS.5414 or g.27477.CDS.5080 or g.27477.CDS.6174 or g.27477.CDS.1512 or g.27477.CDS.2197 or g.27477.CDS.3628 or g.27477.CDS.593

7. 12-methyl-tridecanoyl-ACPmalonyl-[acyl-carrier-protein] C-acyltransferase (decarboxylating) (3OAS12M13), EC 2.3.1.41
   12-methyl-tridecanoyl-ACP + H+ + Malonyl-[acyl-carrier protein] -> 14-methyl-3-oxo-pentadecanoyl-ACP + acyl carrier protein + CO2  (cytosol)
   Genes: g.27477.CDS.5916 and g.27477.CDS.5180

8. 14-methyl-3-oxo-pentadecanoyl-ACPNADP+ oxidoreductase (3OAR14M15), EC 1.1.1.100
   14-methyl-3-oxo-pentadecanoyl-ACP + H+ + NADPH <-> 14-methyl-3-hydroxy-pentadecanoyl-ACP + NADP+  (cytosol)
   Genes: g.27477.CDS.593 or g.27477.CDS.5414 or g.27477.CDS.6174 or g.27477.CDS.5080 or g.27477.CDS.1512 or g.27477.CDS.2197 or g.27477.CDS.3628 or g.27477.CDS.4158 or g.27477.CDS.5213 or g.27477.CDS.2390 or g.27477.CDS.1984 or g.27477.CDS.4476 or g.27477.CDS.2315 or g.27477.CDS.2040 or g.27477.CDS.5720 or g.27477.CDS.6202 or g.27477.CDS.708 or g.27477.CDS.5233 or g.27477.CDS.2636 or g.27477.CDS.1548 or g.27477.CDS.5645 or g.27477.CDS.1774 or g.27477.CDS.4845 or g.27477.CDS.3615 or g.27477.CDS.3270 or g.27477.CDS.2053 or g.27477.CDS.2806 or g.27477.CDS.5632 or g.27477.CDS.5575 or g.27477.CDS.1847

9. 3-oxoacyl-[acyl-carrier-protein] synthase (n-C14:0) (3OAS140), EC 2.3.1.41
   Dodecanoyl-ACP (n-C12:0ACP) + H+ + Malonyl-[acyl-carrier protein] -> 3-Oxotetradecanoyl-[acyl-carrier protein] + acyl carrier protein + CO2  (cytosol)
   Genes: g.27477.CDS.5180 and g.27477.CDS.5916

10. 3-oxoacyl-[acyl-carrier-protein] reductase (n-C14:0) (3OAR140), EC 1.1.1.100
   3-Oxotetradecanoyl-[acyl-carrier protein] + H+ + NADPH <-> (R)-3-Hydroxytetradecanoyl-[acyl-carrier protein] + NADP+  (cytosol)
   Genes: g.27477.CDS.5213 or g.27477.CDS.2390 or g.27477.CDS.4158 or g.27477.CDS.6202 or g.27477.CDS.5720 or g.27477.CDS.2040 or g.27477.CDS.4476 or g.27477.CDS.1984 or g.27477.CDS.2315 or g.27477.CDS.593 or g.27477.CDS.3628 or g.27477.CDS.2197 or g.27477.CDS.1512 or g.27477.CDS.5080 or g.27477.CDS.6174 or g.27477.CDS.5414 or g.27477.CDS.3270 or g.27477.CDS.5575 or g.27477.CDS.1847 or g.27477.CDS.5632 or g.27477.CDS.2053 or g.27477.CDS.2806 or g.27477.CDS.5233 or g.27477.CDS.708 or g.27477.CDS.3615 or g.27477.CDS.1774 or g.27477.CDS.4845 or g.27477.CDS.5645 or g.27477.CDS.2636 or g.27477.CDS.1548

11. 3-oxoacyl-[acyl-carrier-protein] synthase (n-C16:0) (3OAS160), EC 2.3.1.41
   H+ + Malonyl-[acyl-carrier protein] + Myristoyl-ACP (n-C14:0ACP) -> 3-Oxohexadecanoyl-[acyl-carrier protein] + acyl carrier protein + CO2  (cytosol)
   Genes: g.27477.CDS.5916 and g.27477.CDS.5180

12. 3-oxoacyl-[acyl-carrier-protein] reductase (n-C16:0) (3OAR160), EC 1.1.1.100
   3-Oxohexadecanoyl-[acyl-carrier protein] + H+ + NADPH <-> R-3-hydroxypalmitoyl-[acyl-carrier protein] + NADP+  (cytosol)
   Genes: g.27477.CDS.593 or g.27477.CDS.5080 or g.27477.CDS.6174 or g.27477.CDS.5414 or g.27477.CDS.3628 or g.27477.CDS.1512 or g.27477.CDS.2197 or g.27477.CDS.2390 or g.27477.CDS.5213 or g.27477.CDS.4158 or g.27477.CDS.2040 or g.27477.CDS.1984 or g.27477.CDS.4476 or g.27477.CDS.2315 or g.27477.CDS.5720 or g.27477.CDS.6202 or g.27477.CDS.708 or g.27477.CDS.5233 or g.27477.CDS.5645 or g.27477.CDS.1774 or g.27477.CDS.4845 or g.27477.CDS.1548 or g.27477.CDS.2636 or g.27477.CDS.3615 or g.27477.CDS.3270 or g.27477.CDS.2053 or g.27477.CDS.2806 or g.27477.CDS.5575 or g.27477.CDS.1847 or g.27477.CDS.5632

13. 3-oxoacyl-[acyl-carrier-protein] synthase (n-C18:0) (3OAS180), EC 2.3.1.41
   H+ + Malonyl-[acyl-carrier protein] + Palmitoyl-ACP (n-C16:0ACP) -> 3-Oxooctadecanoyl-[acyl-carrier protein] + acyl carrier protein + CO2  (cytosol)
   Genes: g.27477.CDS.5180 and g.27477.CDS.5916

14. 3-oxoacyl-[acyl-carrier-protein] reductase (n-C18:0) (3OAR180), EC 1.1.1.100
   3-Oxooctadecanoyl-[acyl-carrier protein] + H+ + NADPH <-> (R)-3-Hydroxyoctadecanoyl-[acyl-carrier protein] + NADP+  (cytosol)
   Genes: g.27477.CDS.593 or g.27477.CDS.3628 or g.27477.CDS.1512 or g.27477.CDS.2197 or g.27477.CDS.5080 or g.27477.CDS.6174 or g.27477.CDS.5414 or g.27477.CDS.5213 or g.27477.CDS.2390 or g.27477.CDS.4158 or g.27477.CDS.6202 or g.27477.CDS.5720 or g.27477.CDS.2040 or g.27477.CDS.4476 or g.27477.CDS.1984 or g.27477.CDS.2315 or g.27477.CDS.5233 or g.27477.CDS.708 or g.27477.CDS.3615 or g.27477.CDS.4845 or g.27477.CDS.1774 or g.27477.CDS.5645 or g.27477.CDS.2636 or g.27477.CDS.1548 or g.27477.CDS.3270 or g.27477.CDS.5575 or g.27477.CDS.1847 or g.27477.CDS.5632 or g.27477.CDS.2053 or g.27477.CDS.2806

15. 2-methylpropionyl-ACPmalonyl-[acyl-carrier-protein] C-acyltransferase (decarboxylating) (3OAS2M3), EC 2.3.1.41
   2-methylpropionyl-ACP,isobutyryl-ACP + H+ + Malonyl-[acyl-carrier protein] -> 4-methyl-3-oxo-pentanoyl-ACP + acyl carrier protein + CO2  (cytosol)
   Genes: g.27477.CDS.5916 and g.27477.CDS.5180

16. 4-methyl-3-oxo-pentanoyl-ACPNADP+ oxidoreductase (3OAR4M5), EC 1.1.1.100
   4-methyl-3-oxo-pentanoyl-ACP + H+ + NADPH <-> 4-methyl-3-hydroxy-pentanoyl-ACP + NADP+  (cytosol)
   Genes: g.27477.CDS.5575 or g.27477.CDS.1847 or g.27477.CDS.5632 or g.27477.CDS.2053 or g.27477.CDS.2806 or g.27477.CDS.3270 or g.27477.CDS.3615 or g.27477.CDS.4845 or g.27477.CDS.1774 or g.27477.CDS.5645 or g.27477.CDS.1548 or g.27477.CDS.2636 or g.27477.CDS.5233 or g.27477.CDS.708 or g.27477.CDS.5720 or g.27477.CDS.6202 or g.27477.CDS.2040 or g.27477.CDS.1984 or g.27477.CDS.2315 or g.27477.CDS.4476 or g.27477.CDS.5213 or g.27477.CDS.2390 or g.27477.CDS.4158 or g.27477.CDS.3628 or g.27477.CDS.1512 or g.27477.CDS.2197 or g.27477.CDS.5080 or g.27477.CDS.6174 or g.27477.CDS.5414 or g.27477.CDS.593

17. 3-methylbutanoyl-ACPmalonyl-[acyl-carrier-protein] C-acyltransferase (decarboxylating) (3OAS3M4), EC 2.3.1.41
   3-methylbutanoyl-ACP,isovaleryl-ACP + H+ + Malonyl-[acyl-carrier protein] -> 5-methyl-3-oxo-hexanoyl-ACP + acyl carrier protein + CO2  (cytosol)
   Genes: g.27477.CDS.5916 and g.27477.CDS.5180

18. 5-methyl-3-oxo-hexanoyl-ACPNADP+ oxidoreductase (3OAR5M6), EC 1.1.1.100
   5-methyl-3-oxo-hexanoyl-ACP + H+ + NADPH <-> 5-methyl-3-hydroxy-hexanoyl-ACP + NADP+  (cytosol)
   Genes: g.27477.CDS.593 or g.27477.CDS.2197 or g.27477.CDS.1512 or g.27477.CDS.3628 or g.27477.CDS.5414 or g.27477.CDS.6174 or g.27477.CDS.5080 or g.27477.CDS.4158 or g.27477.CDS.2390 or g.27477.CDS.5213 or g.27477.CDS.6202 or g.27477.CDS.5720 or g.27477.CDS.2315 or g.27477.CDS.1984 or g.27477.CDS.4476 or g.27477.CDS.2040 or g.27477.CDS.5233 or g.27477.CDS.708 or g.27477.CDS.3615 or g.27477.CDS.2636 or g.27477.CDS.1548 or g.27477.CDS.4845 or g.27477.CDS.1774 or g.27477.CDS.5645 or g.27477.CDS.3270 or g.27477.CDS.5632 or g.27477.CDS.1847 or g.27477.CDS.5575 or g.27477.CDS.2053 or g.27477.CDS.2806

19. 5-methyl-3-hydroxy-hexanoyl-ACP hydro-lyase (3HAD5M6), EC 4.2.1.59
   5-methyl-3-hydroxy-hexanoyl-ACP -> 5-methyl-trans-hex-2-enoyl-ACP + H2O  (cytosol)

20. 5mthex2eACP[c][e]:nad[c]P+ oxidoreductase (A-specific) (EAR5M6), EC 1.3.1.10
   5-methyl-trans-hex-2-enoyl-ACP + H+ + NADPH -> 5-methyl-hexanoyl-ACP + NADP+  (cytosol)

21. 5-methyl-hexanoyl-ACPmalonyl-[acyl-carrier-protein] C-acyltransferase (decarboxylating) (3OAS5M6), EC 2.3.1.41
   5-methyl-hexanoyl-ACP + H+ + Malonyl-[acyl-carrier protein] -> 7-methyl-3-oxo-octanoyl-ACP + acyl carrier protein + CO2  (cytosol)
   Genes: g.27477.CDS.5916 and g.27477.CDS.5180

22. 7-methyl-3-oxo-octanoyl-ACPNADP+ oxidoreductase (3OAR7M8), EC 1.1.1.100
   7-methyl-3-oxo-octanoyl-ACP + H+ + NADPH <-> 7-methyl-3-hydroxy-octanoyl-ACP + NADP+  (cytosol)
   Genes: g.27477.CDS.708 or g.27477.CDS.5233 or g.27477.CDS.2636 or g.27477.CDS.1548 or g.27477.CDS.5645 or g.27477.CDS.1774 or g.27477.CDS.4845 or g.27477.CDS.3615 or g.27477.CDS.3270 or g.27477.CDS.2806 or g.27477.CDS.2053 or g.27477.CDS.5632 or g.27477.CDS.1847 or g.27477.CDS.5575 or g.27477.CDS.593 or g.27477.CDS.5414 or g.27477.CDS.5080 or g.27477.CDS.6174 or g.27477.CDS.1512 or g.27477.CDS.2197 or g.27477.CDS.3628 or g.27477.CDS.4158 or g.27477.CDS.5213 or g.27477.CDS.2390 or g.27477.CDS.2315 or g.27477.CDS.1984 or g.27477.CDS.4476 or g.27477.CDS.2040 or g.27477.CDS.5720 or g.27477.CDS.6202

23. 7-methyl-3-hydroxy-octanoyl-ACP hydro-lyase (3HAD7M8), EC 4.2.1.59
   7-methyl-3-hydroxy-octanoyl-ACP -> 7-methyl-trans-oct-2-enoyl-ACP + H2O  (cytosol)

24. 7-methyl-trans-oct-2-enoyl-ACPNAD+ oxidoreductase (A-specific) (EAR7M8x), EC 1.3.1.9
   7-methyl-trans-oct-2-enoyl-ACP + H+ + NADH -> 7-methyl-octanoyl-ACP + NAD+  (cytosol)

25. 7-methyl-octanoyl-ACPmalonyl-[acyl-carrier-protein] C-acyltransferase (decarboxylating) (3OAS7M8), EC 2.3.1.41
   7-methyl-octanoyl-ACP + H+ + Malonyl-[acyl-carrier protein] -> 9-methyl-3-oxo-decanoyl-ACP + acyl carrier protein + CO2  (cytosol)
   Genes: g.27477.CDS.5180 and g.27477.CDS.5916

26. 9-methyl-3-oxo-decanoyl-ACPNADP+ oxidoreductase (3OAR9M10), EC 1.1.1.100
   9-methyl-3-oxo-decanoyl-ACP + H+ + NADPH <-> 9-methyl-3-hydroxy-decanoyl-ACP + NADP+  (cytosol)
   Genes: g.27477.CDS.5080 or g.27477.CDS.6174 or g.27477.CDS.5414 or g.27477.CDS.3628 or g.27477.CDS.2197 or g.27477.CDS.1512 or g.27477.CDS.593 or g.27477.CDS.2040 or g.27477.CDS.1984 or g.27477.CDS.2315 or g.27477.CDS.4476 or g.27477.CDS.6202 or g.27477.CDS.5720 or g.27477.CDS.5213 or g.27477.CDS.2390 or g.27477.CDS.4158 or g.27477.CDS.1774 or g.27477.CDS.5645 or g.27477.CDS.4845 or g.27477.CDS.1548 or g.27477.CDS.2636 or g.27477.CDS.3615 or g.27477.CDS.708 or g.27477.CDS.5233 or g.27477.CDS.2053 or g.27477.CDS.2806 or g.27477.CDS.1847 or g.27477.CDS.5575 or g.27477.CDS.5632 or g.27477.CDS.3270

27. 9-methyl-3-hydroxy-decanoyl-ACP hydro-lyase (3HAD9M10), EC 4.2.1.59
   9-methyl-3-hydroxy-decanoyl-ACP -> 9-methyl-trans-dec-2-enoyl-ACP + H2O  (cytosol)

28. 9-methyl-trans-dec-2-enoyl-ACPNAD+ oxidoreductase (A-specific) (EAR9M10x), EC 1.3.1.9
   9-methyl-trans-dec-2-enoyl-ACP + H+ + NADH -> 9-methyl-decanoyl-ACP + NAD+  (cytosol)

29. 9-methyl-decanoyl-ACPmalonyl-[acyl-carrier-protein] C-acyltransferase (decarboxylating) (3OAS9M10), EC 2.3.1.41
   9-methyl-decanoyl-ACP + H+ + Malonyl-[acyl-carrier protein] -> 11-methyl-3-oxo-dodecanoyl-ACP + acyl carrier protein + CO2  (cytosol)
   Genes: g.27477.CDS.5180 and g.27477.CDS.5916

30. 11-methyl-3-oxo-dodecanoyl-ACPNADP+ oxidoreductase (3OAR11M12), EC 1.1.1.100
   11-methyl-3-oxo-dodecanoyl-ACP + H+ + NADPH <-> 11-methyl-3-hydroxy-dodecanoyl-ACP + NADP+  (cytosol)
   Genes: g.27477.CDS.5575 or g.27477.CDS.1847 or g.27477.CDS.5632 or g.27477.CDS.2806 or g.27477.CDS.2053 or g.27477.CDS.3270 or g.27477.CDS.3615 or g.27477.CDS.4845 or g.27477.CDS.1774 or g.27477.CDS.5645 or g.27477.CDS.2636 or g.27477.CDS.1548 or g.27477.CDS.5233 or g.27477.CDS.708 or g.27477.CDS.6202 or g.27477.CDS.5720 or g.27477.CDS.2040 or g.27477.CDS.1984 or g.27477.CDS.2315 or g.27477.CDS.4476 or g.27477.CDS.5213 or g.27477.CDS.2390 or g.27477.CDS.4158 or g.27477.CDS.3628 or g.27477.CDS.2197 or g.27477.CDS.1512 or g.27477.CDS.6174 or g.27477.CDS.5080 or g.27477.CDS.5414 or g.27477.CDS.593

31. 11-methyl-3-hydroxy-dodecanoyl-ACP hydro-lyase (3HAD11M12), EC 4.2.1.59
   11-methyl-3-hydroxy-dodecanoyl-ACP -> 11-methyl-trans-dodec-2-enoyl-ACP + H2O  (cytosol)

32. 11mtddec2eACP[c][e]:nad[c]P+ oxidoreductase (A-specific) (EAR11M12), EC 1.3.1.10
   11-methyl-trans-dodec-2-enoyl-ACP + H+ + NADPH -> 11-methyl-dodecanoyl-ACP + NADP+  (cytosol)

33. 11-methyl-dodecanoyl-ACPmalonyl-[acyl-carrier-protein] C-acyltransferase (decarboxylating) (3OAS11M12), EC 2.3.1.41
   11-methyl-dodecanoyl-ACP + H+ + Malonyl-[acyl-carrier protein] -> 13-methyl-3-oxo-tetra-decanoyl-ACP + acyl carrier protein + CO2  (cytosol)
   Genes: g.27477.CDS.5916 and g.27477.CDS.5180

34. 13-methyl-3-oxo-tetra-decanoyl-ACPNADP+ oxidoreductase (3OAR13M14), EC 1.1.1.100
   13-methyl-3-oxo-tetra-decanoyl-ACP + H+ + NADPH <-> 13-methyl-3-hydroxy-tetra-decanoyl-ACP + NADP+  (cytosol)
   Genes: g.27477.CDS.708 or g.27477.CDS.5233 or g.27477.CDS.5645 or g.27477.CDS.1774 or g.27477.CDS.4845 or g.27477.CDS.1548 or g.27477.CDS.2636 or g.27477.CDS.3615 or g.27477.CDS.3270 or g.27477.CDS.2806 or g.27477.CDS.2053 or g.27477.CDS.1847 or g.27477.CDS.5575 or g.27477.CDS.5632 or g.27477.CDS.593 or g.27477.CDS.6174 or g.27477.CDS.5080 or g.27477.CDS.5414 or g.27477.CDS.3628 or g.27477.CDS.2197 or g.27477.CDS.1512 or g.27477.CDS.2390 or g.27477.CDS.5213 or g.27477.CDS.4158 or g.27477.CDS.2040 or g.27477.CDS.4476 or g.27477.CDS.1984 or g.27477.CDS.2315 or g.27477.CDS.5720 or g.27477.CDS.6202

35. 13-methyl-3-hydroxy-tetra-decanoyl-ACP hydro-lyase (3HAD13M14), EC 4.2.1.59
   13-methyl-3-hydroxy-tetra-decanoyl-ACP -> 13-methyl-trans-tetra-dec-2-enoyl-ACP + H2O  (cytosol)

36. 13mtmrs2eACP[c][e]:nad[c]P+ oxidoreductase (A-specific) (EAR13M14), EC 1.3.1.10
   13-methyl-trans-tetra-dec-2-enoyl-ACP + H+ + NADPH -> 13-methyl-tetra-decanoyl-ACP + NADP+  (cytosol)

37. 13-methyl-tetra-decanoyl-ACPmalonyl-[acyl-carrier-protein] C-acyltransferase (decarboxylating) (3OAS13M14), EC 2.3.1.41
   13-methyl-tetra-decanoyl-ACP + H+ + Malonyl-[acyl-carrier protein] -> 15-methyl-3-oxo-hexa-decanoyl-ACP + acyl carrier protein + CO2  (cytosol)
   Genes: g.27477.CDS.5916 and g.27477.CDS.5180

38. 15-methyl-3-oxo-hexa-decanoyl-ACPNADP+ oxidoreductase (3OAR15M16), EC 1.1.1.100
   15-methyl-3-oxo-hexa-decanoyl-ACP + H+ + NADPH <-> 15-methyl-3-hydroxy-hexa-decanoyl-ACP + NADP+  (cytosol)
   Genes: g.27477.CDS.5233 or g.27477.CDS.708 or g.27477.CDS.3615 or g.27477.CDS.5645 or g.27477.CDS.1774 or g.27477.CDS.4845 or g.27477.CDS.1548 or g.27477.CDS.2636 or g.27477.CDS.3270 or g.27477.CDS.5575 or g.27477.CDS.1847 or g.27477.CDS.5632 or g.27477.CDS.2806 or g.27477.CDS.2053 or g.27477.CDS.593 or g.27477.CDS.3628 or g.27477.CDS.2197 or g.27477.CDS.1512 or g.27477.CDS.6174 or g.27477.CDS.5080 or g.27477.CDS.5414 or g.27477.CDS.5213 or g.27477.CDS.2390 or g.27477.CDS.4158 or g.27477.CDS.5720 or g.27477.CDS.6202 or g.27477.CDS.2040 or g.27477.CDS.2315 or g.27477.CDS.1984 or g.27477.CDS.4476

39. 15-methyl-3-hydroxy-hexa-decanoyl-ACP hydro-lyase (3HAD15M16), EC 4.2.1.59
   15-methyl-3-hydroxy-hexa-decanoyl-ACP -> 15-methyl-trans-hexa-dec-2-enoyl-ACP + H2O  (cytosol)

40. 15mtpalm2eACP[c][e]:nad[c]P+ oxidoreductase (A-specific) (EAR15M16), EC 1.3.1.10
   15-methyl-trans-hexa-dec-2-enoyl-ACP + H+ + NADPH -> 15-methyl-hexa-decanoyl-ACP + NADP+  (cytosol)

41. 4-methyl-3-oxo-hexanoyl-ACPmalonyl-[acyl-carrier-protein] C-acyltransferase (decarboxylating) (3OAS4M3O6), EC 2.3.1.41
   2-methylbutanoyl-ACP,2-methylbutyryl-ACP + H+ + Malonyl-[acyl-carrier protein] -> 4-methyl-3-oxo-hexanoyl-ACP + acyl carrier protein + CO2  (cytosol)
   Genes: g.27477.CDS.5180 and g.27477.CDS.5916

42. 4-methyl-3-oxo-hexanoyl-ACPNADP+ oxidoreductase (3OAR4M6), EC 1.1.1.100
   4-methyl-3-oxo-hexanoyl-ACP + H+ + NADPH <-> 4-methyl-3-hydroxy-hexanoyl-ACP + NADP+  (cytosol)
   Genes: g.27477.CDS.5720 or g.27477.CDS.6202 or g.27477.CDS.4476 or g.27477.CDS.1984 or g.27477.CDS.2315 or g.27477.CDS.2040 or g.27477.CDS.4158 or g.27477.CDS.5213 or g.27477.CDS.2390 or g.27477.CDS.1512 or g.27477.CDS.2197 or g.27477.CDS.3628 or g.27477.CDS.5414 or g.27477.CDS.5080 or g.27477.CDS.6174 or g.27477.CDS.593 or g.27477.CDS.5632 or g.27477.CDS.5575 or g.27477.CDS.1847 or g.27477.CDS.2806 or g.27477.CDS.2053 or g.27477.CDS.3270 or g.27477.CDS.3615 or g.27477.CDS.1548 or g.27477.CDS.2636 or g.27477.CDS.1774 or g.27477.CDS.5645 or g.27477.CDS.4845 or g.27477.CDS.5233 or g.27477.CDS.708

43. 4-methyl-3-hydroxy-hexanoyl-ACP hydro-lyase (3HAD4M6), EC 4.2.1.59
   4-methyl-3-hydroxy-hexanoyl-ACP -> 4-methyl-trans-hex-2-enoyl-ACP + H2O  (cytosol)

44. 4-methyl-trans-hex-2-enoyl-ACPNAD+ oxidoreductase (A-specific) (EAR4M6x), EC 1.3.1.9
   4-methyl-trans-hex-2-enoyl-ACP + H+ + NADH -> 4-methyl-hexanoyl-ACP + NAD+  (cytosol)

45. 4-methyl-hexanoyl-ACPmalonyl-[acyl-carrier-protein] C-acyltransferase (decarboxylating) (3OAS4M6), EC 2.3.1.41
   4-methyl-hexanoyl-ACP + H+ + Malonyl-[acyl-carrier protein] -> 6-methyl-3-oxo-octanoyl-ACP + acyl carrier protein + CO2  (cytosol)
   Genes: g.27477.CDS.5916 and g.27477.CDS.5180

46. 6-methyl-3-oxo-octanoyl-ACPNADP+ oxidoreductase (3OAR6M8), EC 1.1.1.100
   6-methyl-3-oxo-octanoyl-ACP + H+ + NADPH <-> 6-methyl-3-hydroxy-octanoyl-ACP + NADP+  (cytosol)
   Genes: g.27477.CDS.5575 or g.27477.CDS.1847 or g.27477.CDS.5632 or g.27477.CDS.2806 or g.27477.CDS.2053 or g.27477.CDS.3270 or g.27477.CDS.3615 or g.27477.CDS.1774 or g.27477.CDS.4845 or g.27477.CDS.5645 or g.27477.CDS.1548 or g.27477.CDS.2636 or g.27477.CDS.5233 or g.27477.CDS.708 or g.27477.CDS.5720 or g.27477.CDS.6202 or g.27477.CDS.2040 or g.27477.CDS.2315 or g.27477.CDS.1984 or g.27477.CDS.4476 or g.27477.CDS.5213 or g.27477.CDS.2390 or g.27477.CDS.4158 or g.27477.CDS.3628 or g.27477.CDS.2197 or g.27477.CDS.1512 or g.27477.CDS.6174 or g.27477.CDS.5080 or g.27477.CDS.5414 or g.27477.CDS.593

47. 6-methyl-3-hydroxy-octanoyl-ACP hydro-lyase (3HAD6M8), EC 4.2.1.59
   6-methyl-3-hydroxy-octanoyl-ACP -> 6-methyl-trans-oct-2-enoyl-ACP + H2O  (cytosol)

48. 6mtoct2eACP[c][e]:nad[c]P+ oxidoreductase (A-specific) (EAR6M8), EC 1.3.1.10
   6-methyl-trans-oct-2-enoyl-ACP + H+ + NADPH -> 6-methyl-octanoyl-ACP + NADP+  (cytosol)